# Folate transport and metabolism - Ziziphus jujuba (Chinese jujube)
KEGG pathway zju04981
Organism: Ziziphus jujuba (Chinese jujube) (Eukaryotes > Plants > Eudicots > Buckthorn family)
Genes are placed on KEGG's reference pathway by orthology. The organism may not use every step.
Class: Organismal Systems > Digestive system

Genes:
* 107409255: 5-formyltetrahydrofolate cyclo-ligase-like protein COG0212 [K01934; EC 6.3.3.2]
* 107418526: 5-formyltetrahydrofolate cyclo-ligase, mitochondrial [K01934; EC 6.3.3.2]
* 107410709: ABC transporter G family member 23 [K05681]
* 107411817: ABC transporter G family member 11 [K05681]
* 107412465: ABC transporter G family member 15 isoform X1 [K05681]
* 107412473: ABC transporter G family member 12 [K05681]
* 107413578: ABC transporter G family member 6 [K05681]
* 107414661: ABC transporter G family member 4 [K05681]
* 107416341: ABC transporter G family member 26 [K05681]
* 107417236: ABC transporter G family member 10 [K05681]
* 107419356: ABC transporter G family member STR [K05681]
* 107420519: ABC transporter G family member 25 isoform X2 [K05681]
* 107423963: ABC transporter G family member 14 [K05681]
* 107425076: ABC transporter G family member STR2 [K05681]
* 107425286: ABC transporter G family member 1-like [K05681]
* 107425705: ABC transporter G family member 5 [K05681]
* 107427666: ABC transporter G family member 1-like [K05681]
* 107427670: ABC transporter G family member 1 [K05681]
* 107427673: ABC transporter G family member 1 [K05681]
* 107429383: ABC transporter G family member 7 [K05681]
* 107429561: ABC transporter G family member 21 [K05681]
* 107432524: ABC transporter G family member 10 [K05681]
* 107433650: ABC transporter G family member 22 isoform X1 [K05681]
* 125419626: ABC transporter G family member 9 [K05681]
* 132799312: ABC transporter G family member 1-like [K05681]
* 132799551: ABC transporter G family member 1-like [K05681]
* 132799824: ABC transporter G family member 20-like [K05681]
* 132805372: ABC transporter G family member 1-like isoform X1 [K05681]
* 132805381: ABC transporter G family member 1-like [K05681]
* 107413199: folylpolyglutamate synthase isoform X1 [K01930; EC 6.3.2.17]
* 107431592: folylpolyglutamate synthase isoform X1 [K01930; EC 6.3.2.17]
* 107415199: serine hydroxymethyltransferase 7 [K00600; EC 2.1.2.1]
* 107419013: serine hydroxymethyltransferase 3, chloroplastic [K00600; EC 2.1.2.1]
* 107420981: serine hydroxymethyltransferase 7 [K00600; EC 2.1.2.1]
* 107421349: serine hydroxymethyltransferase 2, mitochondrial isoform X1 [K00600; EC 2.1.2.1]
* 107422362: serine hydroxymethyltransferase 4 [K00600; EC 2.1.2.1]
* 107425121: serine hydroxymethyltransferase, mitochondrial [K00600; EC 2.1.2.1]
* 107423145: homocysteine S-methyltransferase 3 [K00547; EC 2.1.1.10]
* 107426397: homocysteine S-methyltransferase 2 isoform X1 [K00547; EC 2.1.1.10]
* 107429447: homocysteine S-methyltransferase 1 [K00547; EC 2.1.1.10]
